Phytoene biosynthesis in Beutenbergia cavernae DSM 12333

Class: Carotenoid biosynthesis. Proteins placed by automatic annotation (unreviewed entries).

Other members. Genes: Bcav_3492 (C5C2A9)
